# Lipid metabolism > lipid trafficking > endoplasmic reticulum-plasma membrane lipid transfer > endoplasmic reticulum-plasma membrane tethering protein (SYTa/b/c)

Organism: Oryza alta
Source: MapMan bin assignment (PLAZA 5.0)

Genes assigned to this bin (7):
- GWHGAZTO069976
- GWHGAZTO088942
- GWHGAZTO052495
- GWHGAZTO098898
- GWHGAZTO073662
- GWHGAZTO005690
- GWHGAZTO058017

Identifier: 5.8.1.2
Parent bin: Lipid metabolism > lipid trafficking > endoplasmic reticulum-plasma membrane lipid transfer
